Amino sugar and nucleotide sugar metabolism - Legionella israelensis
KEGG pathway lib00520
Organism: Legionella israelensis (Prokaryotes > Bacteria > other Gammaproteobacteria > Legionella)
Projected from a reference pathway through KEGG orthologs, so not all of it need apply to this organism.
Class: Metabolism > Glycan biosynthesis and metabolism

## UDP-MurNAc biosynthesis, Fru-6P => UDP-MurNAc (module M00995, complete in this genome)
1) D-Fructose 6-phosphate => D-Glucosamine 6-phosphate. L-Glutamine + D-Fructose 6-phosphate <=> L-Glutamate + D-Glucosamine 6-phosphate (R00768, EC 2.6.1.16). Catalysed by glutamine---fructose-6-phosphate transaminase (isomerizing): glmS (E4T55_06375).
2) D-Glucosamine 6-phosphate <=> alpha-D-Glucosamine 1-phosphate. alpha-D-Glucosamine 1-phosphate <=> D-Glucosamine 6-phosphate (R02060, EC 5.4.2.10). Catalysed by phosphoglucosamine mutase: glmM (E4T55_05830).
3) alpha-D-Glucosamine 1-phosphate => N-Acetyl-alpha-D-glucosamine 1-phosphate. Acetyl-CoA + alpha-D-Glucosamine 1-phosphate <=> CoA + N-Acetyl-alpha-D-glucosamine 1-phosphate (R05332, EC 2.3.1.157). Catalysed by bifunctional UDP-N-acetylglucosamine pyrophosphorylase / glucosamine-1-phosphate N-acetyltransferase: glmU (E4T55_12280).
4) N-Acetyl-alpha-D-glucosamine 1-phosphate => UDP-N-acetyl-alpha-D-glucosamine. UTP + N-Acetyl-alpha-D-glucosamine 1-phosphate <=> Diphosphate + UDP-N-acetyl-alpha-D-glucosamine (R00416, EC 2.7.7.23). Catalysed by bifunctional UDP-N-acetylglucosamine pyrophosphorylase / glucosamine-1-phosphate N-acetyltransferase: glmU.
5) UDP-N-acetyl-alpha-D-glucosamine => UDP-N-acetyl-3-(1-carboxyvinyl)-D-glucosamine. Phosphoenolpyruvate + UDP-N-acetyl-alpha-D-glucosamine <=> UDP-N-acetyl-3-(1-carboxyvinyl)-D-glucosamine + Orthophosphate (R00660, EC 2.5.1.7). Catalysed by UDP-N-acetylglucosamine 1-carboxyvinyltransferase: murA (E4T55_13335).
6) UDP-N-acetyl-3-(1-carboxyvinyl)-D-glucosamine => UDP-N-acetylmuramate. UDP-N-acetylmuramate + NAD+ <=> UDP-N-acetyl-3-(1-carboxyvinyl)-D-glucosamine + NADH + H+ (R03191, EC 1.3.1.98). Catalysed by UDP-N-acetylmuramate dehydrogenase: murB (E4T55_04830). Alternatively: UDP-N-acetylmuramate + NADP+ <=> UDP-N-acetyl-3-(1-carboxyvinyl)-D-glucosamine + NADPH + H+ (R03192, EC 1.3.1.98). Catalysed by UDP-N-acetylmuramate dehydrogenase: murB.

## GDP-Man biosynthesis, Fru-6P => GDP-Man (module M01000, complete in this genome)
1) D-Fructose 6-phosphate <=> D-Mannose 6-phosphate. D-Mannose 6-phosphate <=> D-Fructose 6-phosphate (R00772, EC 5.3.1.8). Catalysed by mannose-1-phosphate guanylyltransferase / mannose-6-phosphate isomerase: E4T55_06055.
2) D-Mannose 6-phosphate <=> D-Mannose 1-phosphate (R01818, EC 5.4.2.8). Catalysed by phosphomannomutase / phosphoglucomutase: E4T55_04920.
3) D-Mannose 1-phosphate <=> GDP-mannose. GTP + D-Mannose 1-phosphate <=> Diphosphate + GDP-mannose (R00885, EC 2.7.7.13). Catalysed by mannose-1-phosphate guanylyltransferase / mannose-6-phosphate isomerase: E4T55_06055.

## UDP-MurNAc biosynthesis, anhMurNAc => UDP-MurNAc (module M00996, partly present)
1) 1,6-Anhydro-N-acetyl-beta-muramate => N-Acetylmuramic acid 6-phosphate. ATP + 1,6-Anhydro-N-acetyl-beta-muramate + H2O <=> ADP + N-Acetylmuramic acid 6-phosphate (R12755, EC 2.7.1.170). Catalysed by anhydro-N-acetylmuramic acid kinase: E4T55_00280.
2) N-Acetylmuramic acid 6-phosphate => N-Acetylmuramate. Reaction R11785. No gene is listed for this step.
3) N-Acetylmuramate => N-Acetylmuramic acid alpha-1-phosphate. N-Acetylmuramate + ATP <=> N-Acetylmuramic acid alpha-1-phosphate + ADP (R11024, EC 2.7.1.221). Catalysed by N-acetylmuramate 1-kinase: E4T55_08470.
4) N-Acetylmuramic acid alpha-1-phosphate => UDP-N-acetylmuramate. N-Acetylmuramic acid alpha-1-phosphate + UTP <=> UDP-N-acetylmuramate + Diphosphate (R11025, EC 2.7.7.99). Catalysed by N-acetyl-alpha-D-muramate 1-phosphate uridylyltransferase: E4T55_08465.

## UDP-Glc biosynthesis, Glc => UDP-Glc (module M00549, partly present)
1) alpha-D-Glucose => alpha-D-Glucose 6-phosphate. ATP + alpha-D-Glucose <=> ADP + alpha-D-Glucose 6-phosphate (R01786, EC 2.7.1.2). Catalysed by glucokinase: E4T55_01135.
2) alpha-D-Glucose 6-phosphate <=> D-Glucose 1-phosphate. D-Glucose 1-phosphate <=> alpha-D-Glucose 6-phosphate (R00959, EC 5.4.2.2). Catalysed by phosphomannomutase / phosphoglucomutase: E4T55_04920.
3) D-Glucose 1-phosphate <=> UDP-glucose. Reaction R00289. No gene is listed for this step.

## Further reactions
  UDP-glucose <=> UDP-alpha-D-galactose (R00291, EC 5.1.3.2). Catalysed by UDP-glucose 4-epimerase: E4T55_02235.
  Chitin => N-Acetyl-D-glucosamine. Chitin + H2O <=> N-Acetyl-D-glucosamine + Chitin (R01206, EC 3.2.1.14). Catalysed by chitinase: E4T55_04720, E4T55_04725.
  N-Acetyl-D-glucosamine => N-Acetyl-alpha-D-glucosamine 1-phosphate. N-Acetyl-D-glucosamine + ATP <=> N-Acetyl-alpha-D-glucosamine 1-phosphate + ADP (R08968, EC 2.7.1.162, 2.7.1.-). Catalysed by N-acetylmuramate 1-kinase: E4T55_08470.
  Chitin => Chitobiose. Chitin + H2O <=> Chitobiose + Chitin (R02334, EC 3.2.1.14). Catalysed by chitinase: E4T55_04720, E4T55_04725.
  Chitobiose => N-Acetyl-D-glucosamine. Chitobiose + H2O <=> 2 N-Acetyl-D-glucosamine (R00022, EC 3.2.1.52). Catalysed by beta-N-acetylhexosaminidase: E4T55_13560.
  alpha-D-Glucose 6-phosphate <=> beta-D-Fructose 6-phosphate (R02740, EC 5.3.1.9). Catalysed by glucose-6-phosphate isomerase: E4T55_13060.
  alpha-D-Glucose 6-phosphate <=> D-Fructose 6-phosphate (R13199, EC 5.3.1.9). Catalysed by glucose-6-phosphate isomerase: E4T55_13060.
  D-Glucose 1-phosphate => dTDP-glucose. dTTP + D-Glucose 1-phosphate <=> Diphosphate + dTDP-glucose (R02328, EC 2.7.7.24). Catalysed by glucose-1-phosphate thymidylyltransferase: E4T55_12890.

## Modules complete in this genome
  UDP-GlcNAc biosynthesis, prokaryotes, Fru-6P => UDP-GlcNAc (M00909)
  UDP-MurNAc biosynthesis, Fru-6P => UDP-MurNAc (M00995)
  GDP-Man biosynthesis, Fru-6P => GDP-Man (M01000)
